Organism: Mycolicibacterium chubuense NBB4. Proteins placed by automatic annotation (unreviewed entries).

Sub-pathway: GMP from XMP (L-Gln route)
Step 1 of 1: GMP synthase (glutamine-hydrolyzing) (EC 6.3.5.2). Genes: guaA (Mycch_1118, I4BF69)
  XMP + L-glutamine + ATP + H2O = GMP + L-glutamate + AMP + diphosphate + 2 H(+) [RHEA:11680]

Pathway: GMP biosynthesis (purine metabolism) in Mycolicibacterium chubuense NBB4.
